MapMan bin: Protein biosynthesis > aminoacyl-tRNA synthetase activities > glutamyl-tRNA-dependent amidotransferase complex
Species: Prasinoderma coloniale
Database: MapMan bin assignment (PLAZA 5.0)
Identifier: 17.2.8
Parent bin: Protein biosynthesis > aminoacyl-tRNA synthetase activities
Child terms with annotated genes: Protein biosynthesis > aminoacyl-tRNA synthetase activities > glutamyl-tRNA-dependent amidotransferase complex > component GatA (1); Protein biosynthesis > aminoacyl-tRNA synthetase activities > glutamyl-tRNA-dependent amidotransferase complex > component GatB (1); Protein biosynthesis > aminoacyl-tRNA synthetase activities > glutamyl-tRNA-dependent amidotransferase complex > component GatC (1)

Protein biosynthesis > aminoacyl-tRNA synthetase activities > glutamyl-tRNA-dependent amidotransferase complex > component GatA (1):
PRCOL_00000262

Protein biosynthesis > aminoacyl-tRNA synthetase activities > glutamyl-tRNA-dependent amidotransferase complex > component GatB (1):
PRCOL_00005018

Protein biosynthesis > aminoacyl-tRNA synthetase activities > glutamyl-tRNA-dependent amidotransferase complex > component GatC (1):
PRCOL_00005999
